Organism: Tripterygium wilfordii
Source: MapMan bin assignment (PLAZA 5.0)

Genes assigned to this bin (2):
- TWI36G0893
- TWI56G0783

MapMan bin: Protein biosynthesis > organelle machinery > plastidial ribosome > large ribosomal subunit proteome > component psRPL31
Identifier: 17.7.2.1.26
Parent bin: Protein biosynthesis > organelle machinery > plastidial ribosome > large ribosomal subunit proteome
